A KEGG organism pathway
Organism: Mameliella alba (Prokaryotes > Bacteria > Alphaproteobacteria > Mameliella)
Derived from the reference map by orthology, which does not show that the pathway is active here.

[Reaction sequence 1]
1) alpha-D-Glucose => alpha-D-Glucose 6-phosphate. ATP + alpha-D-Glucose <=> ADP + alpha-D-Glucose 6-phosphate (R01786, EC 2.7.1.2). Catalysed by glucokinase: glk (KU6B_30030).
2) alpha-D-Glucose 6-phosphate <=> D-Fructose 6-phosphate (R13199, EC 5.3.1.9). Catalysed by glucose-6-phosphate isomerase: pgi (KU6B_31500).
3) D-Fructose 6-phosphate => D-Fructose 1,6-bisphosphate. ATP + D-Fructose 6-phosphate <=> ADP + D-Fructose 1,6-bisphosphate (R00756, EC 2.7.1.11). Catalysed by 6-phosphofructokinase 2: pfkB (KU6B_00330).
4) D-Fructose 1,6-bisphosphate <=> Glycerone phosphate + D-Glyceraldehyde 3-phosphate (R01068, EC 4.1.2.13). Catalysed by fructose-bisphosphate aldolase, class I: KU6B_30690; fructose-bisphosphate aldolase, class II: KU6B_05390.
5) Glycerone phosphate <=> D-Glyceraldehyde 3-phosphate. D-Glyceraldehyde 3-phosphate <=> Glycerone phosphate (R01015, EC 5.3.1.1). Catalysed by triosephosphate isomerase (TIM): cbbJ (KU6B_24410).
6) D-Glyceraldehyde 3-phosphate <=> 3-Phospho-D-glyceroyl phosphate. D-Glyceraldehyde 3-phosphate + Orthophosphate + NAD+ <=> 3-Phospho-D-glyceroyl phosphate + NADH + H+ (R01061, EC 1.2.1.12). Catalysed by glyceraldehyde 3-phosphate dehydrogenase (phosphorylating): gapB_1 (KU6B_28040), gapB_2 (KU6B_29730).
7) 3-Phospho-D-glyceroyl phosphate <=> 3-Phospho-D-glycerate. ATP + 3-Phospho-D-glycerate <=> ADP + 3-Phospho-D-glyceroyl phosphate (R01512, EC 2.7.2.3). Catalysed by phosphoglycerate kinase: KU6B_23140.
8) 3-Phospho-D-glycerate <=> 2-Phospho-D-glycerate. 2-Phospho-D-glycerate <=> 3-Phospho-D-glycerate (R01518, EC 5.4.2.11, 5.4.2.12). Catalysed by 2,3-bisphosphoglycerate-dependent phosphoglycerate mutase: KU6B_45080; 2,3-bisphosphoglycerate-independent phosphoglycerate mutase: gpmI (KU6B_51680).
9) 2-Phospho-D-glycerate <=> Phosphoenolpyruvate. 2-Phospho-D-glycerate <=> Phosphoenolpyruvate + H2O (R00658, EC 4.2.1.11). Catalysed by enolase 1/2/3: eno (KU6B_30050).
10) Phosphoenolpyruvate => Pyruvate. ATP + Pyruvate <=> ADP + Phosphoenolpyruvate (R00200, EC 2.7.1.40). Catalysed by pyruvate kinase: pykA (KU6B_08660).

[Reaction sequence 2]
1) Oxaloacetate => Phosphoenolpyruvate. ATP + Oxaloacetate <=> ADP + Phosphoenolpyruvate + CO2 (R00341, EC 4.1.1.49). Catalysed by phosphoenolpyruvate carboxykinase (ATP): pckA (KU6B_02980).
2) Phosphoenolpyruvate <=> 2-Phospho-D-glycerate. Reaction R00658 (eno), as in step 9 of reaction sequence 1.
3) 2-Phospho-D-glycerate <=> 3-Phospho-D-glycerate. Reaction R01518 (KU6B_45080, gpmI), as in step 8 of reaction sequence 1.
4) 3-Phospho-D-glycerate <=> 3-Phospho-D-glyceroyl phosphate. Reaction R01512 (KU6B_23140), as in step 7 of reaction sequence 1.
5) 3-Phospho-D-glyceroyl phosphate <=> D-Glyceraldehyde 3-phosphate. Reaction R01061 (gapB_1, gapB_2), as in step 6 of reaction sequence 1.
6) D-Glyceraldehyde 3-phosphate <=> Glycerone phosphate. Reaction R01015 (cbbJ), as in step 5 of reaction sequence 1.
7) Glycerone phosphate + D-Glyceraldehyde 3-phosphate <=> D-Fructose 1,6-bisphosphate. Reaction R01068 (KU6B_30690, KU6B_05390), as in step 4 of reaction sequence 1.
8) D-Fructose 1,6-bisphosphate => D-Fructose 6-phosphate. D-Fructose 1,6-bisphosphate + H2O <=> D-Fructose 6-phosphate + Orthophosphate (R00762, EC 3.1.3.11). Catalysed by fructose-1,6-bisphosphatase I: cbbF (KU6B_05380); fructose-1,6-bisphosphatase II / sedoheptulose-1,7-bisphosphatase: KU6B_15390.

[Reaction sequence 3]
1) Pyruvate + Thiamin diphosphate => 2-(alpha-Hydroxyethyl)thiamine diphosphate. Pyruvate + Thiamin diphosphate <=> 2-(alpha-Hydroxyethyl)thiamine diphosphate + CO2 (R00014, EC 1.2.4.1). Catalysed by pyruvate dehydrogenase E1 component subunit alpha: pdhAa (KU6B_23070); pyruvate dehydrogenase E1 component subunit beta: KU6B_23050, KU6B_56770; pyruvate dehydrogenase E1 component: KU6B_02390, KU6B_02400, KU6B_55410.
2) 2-(alpha-Hydroxyethyl)thiamine diphosphate + Enzyme N6-(lipoyl)lysine <=> [Dihydrolipoyllysine-residue acetyltransferase] S-acetyldihydrolipoyllysine + Thiamin diphosphate (R03270, EC 1.2.4.1). Catalysed by pyruvate dehydrogenase E1 component subunit alpha: pdhAa; pyruvate dehydrogenase E1 component subunit beta: KU6B_23050, KU6B_56770; pyruvate dehydrogenase E1 component: KU6B_02390, KU6B_02400, KU6B_55410.
3) [Dihydrolipoyllysine-residue acetyltransferase] S-acetyldihydrolipoyllysine <=> Acetyl-CoA + Enzyme N6-(dihydrolipoyl)lysine. Acetyl-CoA + Enzyme N6-(dihydrolipoyl)lysine <=> CoA + [Dihydrolipoyllysine-residue acetyltransferase] S-acetyldihydrolipoyllysine (R02569, EC 2.3.1.12). Catalysed by pyruvate dehydrogenase E2 component (dihydrolipoyllysine-residue acetyltransferase): pdhB_1 (KU6B_02410), pdhB_2 (KU6B_23030), pdhB_3 (KU6B_55400).
Alternative to steps 1-3: Pyruvate => Acetyl-CoA. Pyruvate + CoA + NAD+ <=> Acetyl-CoA + CO2 + NADH + H+ (R00209, EC 1.2.1.104). Catalysed by pyruvate dehydrogenase E1 component subunit alpha: pdhAa; pyruvate dehydrogenase E1 component subunit beta: KU6B_23050, KU6B_56770; pyruvate dehydrogenase E1 component: KU6B_02390, KU6B_02400, KU6B_55410; dihydrolipoyl dehydrogenase: lpdA (KU6B_02420), KU6B_20750, KU6B_42000; pyruvate dehydrogenase E2 component (dihydrolipoyllysine-residue acetyltransferase): pdhB_1, pdhB_2, pdhB_3.
4) Enzyme N6-(dihydrolipoyl)lysine <=> Enzyme N6-(lipoyl)lysine. Enzyme N6-(dihydrolipoyl)lysine + NAD+ <=> Enzyme N6-(lipoyl)lysine + NADH + H+ (R07618, EC 1.8.1.4). Catalysed by dihydrolipoyl dehydrogenase: lpdA, KU6B_20750, KU6B_42000.

[Further reactions]
alpha-D-Glucose <=> beta-D-Glucose (R01602, EC 5.1.3.3). Catalysed by aldose 1-epimerase: galM (KU6B_00580).
beta-D-Glucose => beta-D-Glucose 6-phosphate. ATP + beta-D-Glucose <=> ADP + beta-D-Glucose 6-phosphate (R01600, EC 2.7.1.2). Catalysed by glucokinase: glk.
alpha-D-Glucose 6-phosphate <=> beta-D-Glucose 6-phosphate (R02739, EC 5.3.1.9). Catalysed by glucose-6-phosphate isomerase: pgi.
alpha-D-Glucose 6-phosphate <=> beta-D-Fructose 6-phosphate (R02740, EC 5.3.1.9). Catalysed by glucose-6-phosphate isomerase: pgi.
Pyruvate <=> Phosphoenolpyruvate. ATP + Pyruvate + H2O <=> AMP + Phosphoenolpyruvate + Orthophosphate (R00199, EC 2.7.9.2). Catalysed by pyruvate, water dikinase: ppsA (KU6B_04070).
Pyruvate <=> Phosphoenolpyruvate. ATP + Pyruvate + Orthophosphate <=> AMP + Phosphoenolpyruvate + Diphosphate (R00206, EC 2.7.9.1). Catalysed by pyruvate, orthophosphate dikinase: ppdK (KU6B_18560).
Acetate => Acetyl-CoA. ATP + Acetate + CoA <=> AMP + Diphosphate + Acetyl-CoA (R00235, EC 6.2.1.1). Catalysed by acetyl-CoA synthetase: acsA_1 (KU6B_10980), acsA_2 (KU6B_14010), KU6B_23420, KU6B_33370.
Acetaldehyde <=> Acetate. Acetaldehyde + NAD+ + H2O <=> Acetate + NADH + H+ (R00710, EC 1.2.1.3). Catalysed by aldehyde dehydrogenase (NAD+): KU6B_07590, KU6B_07600, KU6B_42700.
(S)-Lactate <=> Pyruvate. (S)-Lactate + NAD+ <=> Pyruvate + NADH + H+ (R00703, EC 1.1.1.27). Catalysed by L-lactate dehydrogenase: ldh (KU6B_49650).
Ethanol <=> Acetaldehyde. Ethanol + NAD+ <=> Acetaldehyde + NADH + H+ (R00754, EC 1.1.1.1). Catalysed by S-(hydroxymethyl)glutathione dehydrogenase / alcohol dehydrogenase: adhI_1 (KU6B_01990), KU6B_14420, KU6B_44890, adhI_2 (KU6B_56440).
D-Glucose 1-phosphate => alpha-D-Glucose. D-Glucose 1-phosphate + H2O <=> alpha-D-Glucose + Orthophosphate (R00947, EC 3.1.3.10). Catalysed by glucose-1-phosphatase: KU6B_33170.
D-Glucose 1-phosphate <=> alpha-D-Glucose 6-phosphate (R00959, EC 5.4.2.2). Catalysed by phosphoglucomutase: pgm (KU6B_51990).
Ethanol <=> Acetaldehyde. Ethanol + 2 Ferricytochrome c <=> 2 Ferrocytochrome c + Acetaldehyde + 2 H+ (R05198, EC 1.1.2.8). Catalysed by alcohol dehydrogenase (cytochrome c): KU6B_53540.

The pathway described above: Glycolysis / Gluconeogenesis - Mameliella alba
KEGG pathway malu00010
Class: Metabolism > Carbohydrate metabolism

[Modules complete in this genome]
Glycolysis, core module involving three-carbon compounds (M00002)
Gluconeogenesis, oxaloacetate => fructose-6P (M00003)
Glycolysis (Embden-Meyerhof pathway), glucose => pyruvate (M00001)
Pyruvate oxidation, pyruvate => acetyl-CoA (M00307)
